A KEGG organism pathway
Organism: Alkalibacterium sp. f15 (Prokaryotes > Bacteria > Bacilli > Alkalibacterium)
Derived from the reference map by orthology, which does not show that the pathway is active here.
Only part of this genome's gene assignments is listed here.

Reactions
Acetyl-CoA => Malonyl-CoA. ATP + Acetyl-CoA + HCO3- <=> ADP + Orthophosphate + Malonyl-CoA (R00742, EC 6.4.1.2). Catalysed by acetyl-CoA carboxylase, biotin carboxylase subunit: accC (ACO1PF_00900); acetyl-CoA carboxylase carboxyl transferase subunit beta: accD (ACO1PF_00895); acetyl-CoA carboxylase biotin carboxyl carrier protein: accB (ACO1PF_00910).
Acetyl-CoA <=> Acetyl phosphate. Acetyl-CoA + Orthophosphate <=> CoA + Acetyl phosphate (R00230, EC 2.3.1.8). Catalysed by phosphate acetyltransferase: pta (ACO1PF_07700).

Name of this pathway: Carbon fixation pathways in prokaryotes - Alkalibacterium sp. f15
KEGG pathway alkf00720
Class: Metabolism > Energy metabolism

Carbon fixation is an important pathway for autotrophs living in various environments. Plants and cyanobacteria fix CO2 as organic compounds using solar energy mainly by the reductive pentose phosphate cycle (also called Calvin cycle, Calvin-Benson cycle, or Calvin-Benson-Bassham cycle). There are, at least, five additional carbon fixation pathways known to exist in autotrophic bacteria and archaea, which differ in reducing compounds, energy source, and oxygen sensitivity of enzymes. (i) The reductive citric acid cycle (Arnon-Buchanan cycle) is found in microaerophiles and anaerobes, such as green sulfur bacteria. In one complete turn of this cycle, four molecules of CO2 are fixed by the enzymes that are sensitive to oxygen, resulting in the production of one molecule of oxaloacetate, which is itself an intermediate of the cycle. (ii) The reductive acetyl-CoA pathway (Wood-Ljungdahl pathway) is found in strictly anaerobic bacteria and archaea (Proteobacteria, Planctomycetes, Spirochaetes, and Euryarchaeota), some of which are methane-forming. A bifunctional enzyme, carbon monoxide dehydrogenase/acetyl-CoA synthase, catalyzes the reactions from CO2 to CO and from CO2 to a methyl group, and then to generate acetyl-CoA. (iii) The 3-hydroxypropionate bicycle is found in some green non-sulphur bacteria of the family Chloroflexaceae. In one complete turn of this bicycle, three molecules of bicarbonate are converted into one molecule of pyruvate. In addition, this bicycle provides the secondary benefit of useful intermediates for biosynthesis: acetyl-CoA, glyoxylate, and succinyl-CoA. (iv) The hydroxypropionate-hydroxybutyrate cycle is found in aerobic Crenarchaeota, Acidianus, Metallosphaera, and Sulfolobales. Some of the intermediates and the carboxylation reactions are the same as in the 3-hydroxypropionate bicycle. One complete turn of this cycle generates two molecules of acetyl-CoA, one of which is reutilized in the the cycle and the other is removed for cell material biosynthesis. (v) The dicarboxylate-hydroxybutyrate cycle was named after its intermediates: succinate (a kind of dicarboxylate) and hydroxybutyrate. This cycle has been found only in Ignicoccus hospitals, a strictly anaerobic hyperthermophilic archaea. Recent genome study suggests that this cycle may exist in Desulfurococcales (to which Ignicoccus belongs) and Thermoproteales (a taxon close to the origin of archaea). The first half of the cycle, from acetyl-CoA to succinate-CoA, corresponds to the reductive citric acid cycle and the latter half of the cycle, from succinate-CoA to two molecules of acetyl-CoA, corresponds to the hydroxypropionate-hydroxybutyrate cycle.

Modules complete in this genome
Phosphate acetyltransferase-acetate kinase pathway, acetyl-CoA => acetate (M00579)
